Lipoprotein biosynthesis (N-acyl transfer) in Rubellimicrobium rubrum

Class: Protein modification. Proteins placed by automatic annotation (unreviewed entries).

Member: apolipoprotein N-acyltransferase (EC 2.3.1.269). Genes: lnt (FHG66_12365, A0A5C4MY74)
  N-terminal S-1,2-diacyl-sn-glyceryl-L-cysteinyl-[lipoprotein] + a glycerophospholipid = N-acyl-S-1,2-diacyl-sn-glyceryl-L-cysteinyl-[lipoprotein] + a 2-acyl-sn-glycero-3-phospholipid + H(+) [RHEA:48228]
